A KEGG organism pathway
Organism: Pseudochaenichthys georgianus (South Georgia icefish) (Eukaryotes > Animals > Fishes > other Teleostei)
Projected from a reference pathway through KEGG orthologs, so not all of it need apply to this organism.

## Reaction sequence 1
1) Ammonia => Carbamoyl phosphate. 2 ATP + Ammonia + CO2 + H2O <=> 2 ADP + Orthophosphate + Carbamoyl phosphate (R00149, EC 6.3.4.16). Catalysed by carbamoyl-phosphate synthase (ammonia): cps1 (117466178).
2) Carbamoyl phosphate + L-Ornithine => L-Citrulline. Carbamoyl phosphate + L-Ornithine <=> Orthophosphate + L-Citrulline (R01398, EC 2.1.3.3). Catalysed by ornithine carbamoyltransferase: otc (117467105).
3) L-Citrulline + L-Aspartate => N-(L-Arginino)succinate. ATP + L-Citrulline + L-Aspartate <=> AMP + Diphosphate + N-(L-Arginino)succinate (R01954, EC 6.3.4.5). Catalysed by argininosuccinate synthase: ass1 (117456140).
4) N-(L-Arginino)succinate => L-Arginine + Fumarate. N-(L-Arginino)succinate <=> Fumarate + L-Arginine (R01086, EC 4.3.2.1). Catalysed by argininosuccinate lyase: asl (117458674).
5) L-Arginine => L-Ornithine + Urea. L-Arginine + H2O <=> L-Ornithine + Urea (R00551, EC 3.5.3.1). Catalysed by arginase: arg2 (117442588).

## Reaction sequence 2 (genes listed for only part of it)
1) Ammonia => L-Glutamine. ATP + L-Glutamate + Ammonia <=> ADP + Orthophosphate + L-Glutamine (R00253, EC 6.3.1.2). Catalysed by glutamine synthetase: 117445323, 117456344, glula (117463010).
2) L-Glutamine => Carbamoyl phosphate. 2 ATP + L-Glutamine + HCO3- + H2O <=> 2 ADP + Orthophosphate + L-Glutamate + Carbamoyl phosphate (R00575, EC 6.3.5.5). Catalysed by carbamoyl-phosphate synthase / aspartate carbamoyltransferase / dihydroorotase: cad (117439889).
3) Carbamoyl phosphate => L-Citrulline. Reaction R01398 (otc), as in step 2 of reaction sequence 1.
4) L-Citrulline => N-(L-Arginino)succinate. Reaction R01954 (ass1), as in step 3 of reaction sequence 1.
5) N-(L-Arginino)succinate => L-Arginine. Reaction R01086 (asl), as in step 4 of reaction sequence 1.
6) L-Arginine => CO2 + Ammonia. Reaction R13308. No gene is listed for this step.

## Further reactions
  L-Glutamate => N-Acetyl-L-glutamate. Acetyl-CoA + L-Glutamate <=> CoA + N-Acetyl-L-glutamate (R00259, EC 2.3.1.1). Catalysed by N-acetylglutamate synthase: nags (117443358).
  N-Acetylornithine => L-Ornithine. N-Acetylornithine + H2O <=> Acetate + L-Ornithine (R00669, EC 3.5.1.14). Catalysed by aminoacylase: 117447235.
  L-Glutamate <=> Ammonia. L-Glutamate + NAD+ + H2O <=> 2-Oxoglutarate + Ammonia + NADH + H+ (R00243, EC 1.4.1.3). Catalysed by glutamate dehydrogenase (NAD(P)+): 117440819, glud1b (117464453).
  L-Glutamate <=> Ammonia. L-Glutamate + NADP+ + H2O <=> 2-Oxoglutarate + Ammonia + NADPH + H+ (R00248, EC 1.4.1.3). Catalysed by glutamate dehydrogenase (NAD(P)+): 117440819, glud1b.
  L-Arginine <=> L-Citrulline. 2 L-Arginine + 4 Oxygen + 3 NADPH + 3 H+ <=> 2 Nitric oxide + 2 L-Citrulline + 3 NADP+ + 4 H2O (R00557, EC 1.14.13.39). Catalysed by nitric-oxide synthase, brain: nos1 (117452369).
  L-Glutamine => Ammonia. L-Glutamine + H2O <=> L-Glutamate + Ammonia (R00256, EC 3.5.1.2, 6.3.5.5). Catalysed by glutaminase: gls2b (117446589), 117449169, glsa (117458954), 117466575; carbamoyl-phosphate synthase / aspartate carbamoyltransferase / dihydroorotase: cad.
  2-Oxoglutarate => L-Glutamate. L-Alanine + 2-Oxoglutarate <=> Pyruvate + L-Glutamate (R00258, EC 2.6.1.2). Catalysed by alanine transaminase: 117445160, gpt (117462310), 117462590, 117462591, si:ch211-217a12.1 (117465937), gpt2 (117466041), 139435628.
  2-Oxoglutarate => L-Glutamate. L-Aspartate + 2-Oxoglutarate <=> Oxaloacetate + L-Glutamate (R00355, EC 2.6.1.1). Catalysed by aspartate aminotransferase, cytoplasmic: 117451066, got1l1 (117452988), got1 (117459315); aspartate aminotransferase, mitochondrial: 117468263.

## Compounds on the reference map, across all species
CO2; Ammonia; L-Glutamate; 2-Oxoglutarate; L-Aspartate; L-Arginine; L-Glutamine; L-Ornithine; Urea; Fumarate; Carbamoyl phosphate; HCO3-; L-Citrulline; N-Acetylornithine; N-Acetyl-L-glutamate; Urea-1-carboxylate; N-Acetyl-L-glutamate 5-semialdehyde; N-(L-Arginino)succinate; N-Acetyl-L-glutamate 5-phosphate; N-Acetyl-L-citrulline; LysW-L-glutamate; LysW-L-glutamyl 5-phosphate; LysW-L-glutamate 5-semialdehyde; LysW-L-ornithine

This pathway is Arginine biosynthesis - Pseudochaenichthys georgianus (South Georgia icefish).
KEGG pathway pgeo00220
Class: Metabolism > Amino acid metabolism

## Modules complete in this genome
  Urea cycle (M00029)
  Arginine biosynthesis, ornithine => arginine (M00844)

## Related pathways
  Citrate cycle (TCA cycle); Pyrimidine metabolism; Alanine, aspartate and glutamate metabolism; Arginine and proline metabolism; D-Amino acid metabolism; Nitrogen metabolism
